Organism: Capsicum annuum
Source: MapMan bin assignment (PLAZA 5.0)

Genes assigned to this bin (1):
- CAN.G413.15

MapMan bin: Vesicle trafficking > post-Golgi trafficking > vesicle tethering > TRAPP-II complex-specific components > component TRAPPC13
Identifier: 22.3.4.6.4
Parent bin: Vesicle trafficking > post-Golgi trafficking > vesicle tethering > TRAPP-II complex-specific components
